Organism: Brachybacterium phenoliresistens. Proteins placed by automatic annotation (unreviewed entries).

Member: thymidylate synthase (EC 2.1.1.45). Genes: thyA (BF93_03960, Z9JPL1)
  dUMP + (6R)-5,10-methylene-5,6,7,8-tetrahydrofolate = 7,8-dihydrofolate + dTMP [RHEA:12104]

Pathway: dTTP biosynthesis (pyrimidine metabolism) in Brachybacterium phenoliresistens.
